# MCAM
Organism: Sus scrofa

Receptors in cell-cell communication lists:
1. MCAM: listed by ConnectomeDB2025; inferred from the human pair; PMID 17982057